L-histidine degradation into L-glutamate in Usitatibacter palustris

Class: Amino-acid degradation. Proteins placed by automatic annotation (unreviewed entries).

Sub-pathway: N-formimidoyl-L-glutamate from L-histidine
Step 1 of 3: histidine ammonia-lyase (EC 4.3.1.3). Genes: hutH (DSM104440_01585, A0A6M4H6F9)
  L-histidine = trans-urocanate + NH4(+) [RHEA:21232]
Step 2 of 3: urocanate hydratase (EC 4.2.1.49). Genes: hutU (DSM104440_01559, A0A6M4H521)
  4-imidazolone-5-propanoate = trans-urocanate + H2O [RHEA:13101]
Step 3 of 3: imidazolonepropionase (EC 3.5.2.7). Genes: hutI_1 (DSM104440_01554, A0A6M4H8N9)
  4-imidazolone-5-propanoate + H2O = N-formimidoyl-L-glutamate [RHEA:23660]
